# Arginine biosynthesis - Thermodesulfobacterium commune
KEGG pathway tcm00220
Organism: Thermodesulfobacterium commune (Prokaryotes > Bacteria > Thermodesulfobacteriota > Thermodesulfobacterium)
Projected from a reference pathway through KEGG orthologs, so not all of it need apply to this organism.
Class: Metabolism > Amino acid metabolism

Ornithine biosynthesis, glutamate => ornithine (module M00028, complete in this genome)
Step 1: L-Glutamate => N-Acetyl-L-glutamate. Acetyl-CoA + L-Glutamate <=> CoA + N-Acetyl-L-glutamate (R00259, EC 2.3.1.1). Catalysed by amino-acid N-acetyltransferase: HL41_01195; glutamate N-acetyltransferase / amino-acid N-acetyltransferase: HL41_08315.
Step 2: N-Acetyl-L-glutamate => N-Acetyl-L-glutamate 5-phosphate. ATP + N-Acetyl-L-glutamate <=> ADP + N-Acetyl-L-glutamate 5-phosphate (R02649, EC 2.7.2.8). Catalysed by acetylglutamate kinase: HL41_03245.
Step 3: N-Acetyl-L-glutamate 5-phosphate => N-Acetyl-L-glutamate 5-semialdehyde. N-Acetyl-L-glutamate 5-semialdehyde + Orthophosphate + NADP+ <=> N-Acetyl-L-glutamate 5-phosphate + NADPH + H+ (R03443, EC 1.2.1.38). Catalysed by N-acetyl-gamma-glutamyl-phosphate reductase: argC (HL41_05620).
Step 4: N-Acetyl-L-glutamate 5-semialdehyde => N-Acetylornithine. N-Acetylornithine + 2-Oxoglutarate <=> N-Acetyl-L-glutamate 5-semialdehyde + L-Glutamate (R02283, EC 2.6.1.11). Catalysed by acetylornithine/N-succinyldiaminopimelate aminotransferase: HL41_08200.
Step 5: N-Acetylornithine <=> L-Ornithine. N-Acetylornithine + L-Glutamate <=> L-Ornithine + N-Acetyl-L-glutamate (R02282, EC 2.3.1.35). Catalysed by glutamate N-acetyltransferase / amino-acid N-acetyltransferase: HL41_08315.

Arginine biosynthesis, ornithine => arginine (module M00844, complete in this genome)
Step 1: Carbamoyl phosphate + L-Ornithine => L-Citrulline. Carbamoyl phosphate + L-Ornithine <=> Orthophosphate + L-Citrulline (R01398, EC 2.1.3.3). Catalysed by ornithine carbamoyltransferase: HL41_02245.
Step 2: L-Citrulline + L-Aspartate => N-(L-Arginino)succinate. ATP + L-Citrulline + L-Aspartate <=> AMP + Diphosphate + N-(L-Arginino)succinate (R01954, EC 6.3.4.5). Catalysed by argininosuccinate synthase: HL41_03500.
Step 3: N-(L-Arginino)succinate => L-Arginine + Fumarate. N-(L-Arginino)succinate <=> Fumarate + L-Arginine (R01086, EC 4.3.2.1). Catalysed by argininosuccinate lyase: HL41_00605.

Ornithine-ammonia cycle (module M00978, partly present)
Step 1: Ammonia => L-Glutamine. ATP + L-Glutamate + Ammonia <=> ADP + Orthophosphate + L-Glutamine (R00253, EC 6.3.1.2). Catalysed by glutamine synthetase: HL41_02130, HL41_03975.
Step 2: L-Glutamine => Carbamoyl phosphate. 2 ATP + L-Glutamine + HCO3- + H2O <=> 2 ADP + Orthophosphate + L-Glutamate + Carbamoyl phosphate (R00575, EC 6.3.5.5). Catalysed by carbamoyl-phosphate synthase large subunit: carB (HL41_03105); carbamoyl-phosphate synthase small subunit: HL41_05900.
Step 3: Carbamoyl phosphate => L-Citrulline. Reaction R01398 (HL41_02245), as in step 1 of module M00844.
Step 4: L-Citrulline => N-(L-Arginino)succinate. Reaction R01954 (HL41_03500), as in step 2 of module M00844.
Step 5: N-(L-Arginino)succinate => L-Arginine. Reaction R01086 (HL41_00605), as in step 3 of module M00844.
Step 6: L-Arginine => CO2 + Ammonia. Reaction R13308. No gene is listed for this step.

Further reactions
* L-Glutamine => Ammonia. L-Glutamine + H2O <=> L-Glutamate + Ammonia (R00256, EC 3.5.1.2, 6.3.5.5). Catalysed by carbamoyl-phosphate synthase large subunit: carB; carbamoyl-phosphate synthase small subunit: HL41_05900; phosphoribosylformylglycinamidine synthase subunit PurQ / glutaminase: HL41_00685.
* 2-Oxoglutarate => L-Glutamate. L-Alanine + 2-Oxoglutarate <=> Pyruvate + L-Glutamate (R00258, EC 2.6.1.2). Catalysed by alanine-synthesizing transaminase: HL41_01015.
* 2-Oxoglutarate => L-Glutamate. L-Aspartate + 2-Oxoglutarate <=> Oxaloacetate + L-Glutamate (R00355, EC 2.6.1.1). Catalysed by aspartate aminotransferase: HL41_04290; aspartate aminotransferase: HL41_01730.

Compounds on the reference map, across all species
CO2; Ammonia; L-Glutamate; 2-Oxoglutarate; L-Aspartate; L-Arginine; L-Glutamine; L-Ornithine; Urea; Fumarate; Carbamoyl phosphate; HCO3-; L-Citrulline; N-Acetylornithine; N-Acetyl-L-glutamate; Urea-1-carboxylate; N-Acetyl-L-glutamate 5-semialdehyde; N-(L-Arginino)succinate; N-Acetyl-L-glutamate 5-phosphate; N-Acetyl-L-citrulline; LysW-L-glutamate; LysW-L-glutamyl 5-phosphate; LysW-L-glutamate 5-semialdehyde; LysW-L-ornithine

Modules complete in this genome
* Ornithine biosynthesis, glutamate => ornithine (M00028)
* Arginine biosynthesis, ornithine => arginine (M00844)

Related pathways
* Citrate cycle (TCA cycle); Pyrimidine metabolism; Alanine, aspartate and glutamate metabolism; Arginine and proline metabolism; D-Amino acid metabolism; Nitrogen metabolism
